Organism: Castanea mollissima
Source: PlantRegMap (part 5 of 8)

Genes with the motif in their promoter, continued:
g52089, g17737, maker-scaffold28015-augustus-gene-0.2, g18992, augustus_masked-scaffold03442-abinit-gene-0.1, maker-scaffold06434-snap-gene-0.19, g51107, maker-scaffold00838-snap-gene-0.35, g18285, maker-scaffold07216-augustus-gene-0.9, g36564, g40501, augustus_masked-scaffold05822-abinit-gene-0.0, g29611, g73518, g60607, maker-scaffold04375-augustus-gene-0.15, augustus_masked-scaffold00923-abinit-gene-0.9, g15518, maker-scaffold00588-snap-gene-0.51, g51727, g55433, augustus_masked-scaffold07965-abinit-gene-0.1, g3069, g28765,
maker-scaffold09727-augustus-gene-0.4, g11053, maker-scaffold03688-snap-gene-0.20, augustus_masked-scaffold02110-abinit-gene-0.0, augustus_masked-scaffold01614-abinit-gene-0.2, maker-scaffold15793-snap-gene-0.6, g3372, maker-scaffold00130-augustus-gene-0.27, g23889, g72321, maker-scaffold29682-snap-gene-0.2, maker-scaffold00139-snap-gene-0.35, snap_masked-scaffold01725-abinit-gene-0.26, snap_masked-scaffold03262-abinit-gene-0.10, maker-scaffold03365-snap-gene-0.23, g11179, augustus_masked-scaffold01902-abinit-gene-0.5, g33026, augustus_masked-scaffold03192-abinit-gene-0.8, g74463, g72362, maker-scaffold00772-snap-gene-0.66, g71129, g8887, g46576,
g8653, g23605, snap_masked-scaffold26076-abinit-gene-0.3, g53799, maker-scaffold03754-snap-gene-0.21, snap_masked-scaffold03271-abinit-gene-0.12, g59344, g45511, g41981, g27570, augustus_masked-scaffold09379-abinit-gene-0.4, g9068, maker-scaffold00503-augustus-gene-1.12, g55928, g13564, g62842, maker-scaffold04724-snap-gene-0.20, g69915, g3473, maker-scaffold01758-snap-gene-0.33, snap_masked-scaffold13470-abinit-gene-0.8, maker-scaffold02397-snap-gene-0.28, maker-scaffold03025-augustus-gene-0.16, g28046, g52788,
g38423, g59578, g42725, g25266, maker-scaffold08222-augustus-gene-0.10, g23318, g19315, g69081, maker-scaffold00798-augustus-gene-0.46, g54429, g52522, g73879, augustus_masked-scaffold00971-abinit-gene-0.10, g80274, maker-scaffold22356-snap-gene-0.6, g4520, g2367, g54358, g36129, augustus_masked-scaffold13929-abinit-gene-0.0, g46438, snap_masked-scaffold01377-abinit-gene-0.24, g14566, g13537, augustus_masked-scaffold00471-abinit-gene-0.1,
maker-scaffold01144-snap-gene-0.37, g43012, g1252, maker-scaffold00674-augustus-gene-0.35, maker-scaffold19357-snap-gene-0.3, g76629, g28730, g38198, g46668, snap_masked-scaffold37550-abinit-gene-0.4, g18783, augustus_masked-scaffold05304-abinit-gene-0.0, maker-scaffold14381-snap-gene-0.9, g76989, g34852, maker-scaffold01419-augustus-gene-0.30, g43295, g33011, maker-scaffold09572-augustus-gene-0.11, g61389, maker-scaffold04432-augustus-gene-0.15, g79254, snap_masked-scaffold13533-abinit-gene-0.4, g64073, g28683,
maker-scaffold16637-augustus-gene-0.3, g44340, g12540, g77035, g61405, g78397, g21385, g64604, g13982, augustus_masked-scaffold00017-abinit-gene-0.6, augustus_masked-scaffold00111-abinit-gene-0.2, g66784, g21361, g13956, augustus_masked-scaffold01600-abinit-gene-0.4, g7479, g6708, g47800, maker-scaffold11659-augustus-gene-0.6, snap_masked-scaffold04575-abinit-gene-0.8, g39425, g77855, maker-scaffold31526-augustus-gene-0.2, g36256, g47832,
g79737, maker-scaffold08948-snap-gene-0.8, g21883, maker-scaffold02060-augustus-gene-0.31, g58248, maker-scaffold35409-snap-gene-0.2, g4822, maker-scaffold13542-augustus-gene-0.4, maker-scaffold06465-snap-gene-0.14, g54401, maker-scaffold00004-snap-gene-0.43, g56072, g32226, g44244, g73625, g48092, maker-scaffold02037-augustus-gene-0.14, augustus_masked-scaffold00510-abinit-gene-0.8, maker-scaffold14837-snap-gene-0.6, maker-scaffold05361-augustus-gene-0.17, g13423, maker-scaffold03935-snap-gene-0.17, maker-scaffold00301-snap-gene-1.21, g69043, maker-scaffold04069-snap-gene-0.16,
g43417, g63218, maker-scaffold05730-snap-gene-0.20, maker-scaffold40859-snap-gene-0.6, maker-scaffold13322-augustus-gene-0.2, augustus_masked-scaffold00051-abinit-gene-1.0, g72760, g78971, g48336, g7710, g71870, g73361, augustus_masked-scaffold22434-abinit-gene-0.0, augustus_masked-scaffold04220-abinit-gene-0.1, g19671, maker-scaffold01238-augustus-gene-0.41, g29437, g12883, maker-scaffold03324-augustus-gene-0.18, g64559, g10916, g31741, augustus_masked-scaffold08494-abinit-gene-0.1, g27573, g57541,
g30007, g5539, g43376, g78994, g63486, g20263, augustus_masked-scaffold00971-abinit-gene-0.7, augustus_masked-scaffold00230-abinit-gene-0.11, maker-scaffold15504-snap-gene-0.8, g33333, g53924, g12163, g74131, g79478, maker-scaffold06087-snap-gene-0.8, augustus_masked-scaffold00434-abinit-gene-1.1, g75596, g19205, maker-scaffold08354-augustus-gene-0.8, g48070, g32947, g25516, maker-scaffold18196-snap-gene-0.6, snap_masked-scaffold09694-abinit-gene-0.9, augustus_masked-scaffold11996-abinit-gene-0.1,
g53080, maker-scaffold07995-snap-gene-0.10, g20777, g80301, g30082, g51860, augustus_masked-scaffold24140-abinit-gene-0.0, g57238, g64852, g16926, g75031, g43847, augustus_masked-scaffold08269-abinit-gene-0.4, g62327, g67594, maker-scaffold00530-snap-gene-0.33, g74341, g52796, g76093, g19372, augustus_masked-scaffold11702-abinit-gene-0.2, g50509, maker-scaffold13780-augustus-gene-0.0, g53600, augustus_masked-scaffold02893-abinit-gene-0.14,
g56536, maker-scaffold05738-snap-gene-0.12, g2031, g4368, g1037, snap_masked-scaffold01989-abinit-gene-0.13, maker-scaffold00205-snap-gene-0.29, g65093, maker-scaffold05857-augustus-gene-0.13, g36250, g1647, maker-scaffold00073-augustus-gene-0.22, g1942, maker-scaffold05953-snap-gene-0.11, g43038, augustus_masked-scaffold04126-abinit-gene-0.2, g64889, g69640, g4501, maker-scaffold18892-augustus-gene-0.4, augustus_masked-scaffold01462-abinit-gene-0.6, augustus_masked-scaffold04063-abinit-gene-0.3, augustus_masked-scaffold00522-abinit-gene-0.8, g21900, snap_masked-scaffold00180-abinit-gene-0.16,
maker-scaffold04907-augustus-gene-0.11, maker-scaffold02023-augustus-gene-0.31, maker-scaffold09312-snap-gene-0.15, g62365, g1413, maker-scaffold23902-augustus-gene-0.1, g17623, g39857, g48158, maker-scaffold08924-snap-gene-0.10, g67686, g695, g32519, g52380, g74128, augustus_masked-scaffold00326-abinit-gene-0.10, g76942, g36358, g4552, augustus_masked-scaffold03366-abinit-gene-0.1, g23951, g72296, g72499, augustus_masked-scaffold10735-abinit-gene-0.1, g35353,
maker-scaffold03167-snap-gene-0.20, augustus_masked-scaffold24321-abinit-gene-0.2, g6517, maker-scaffold00268-snap-gene-1.17, g4374, g68214, g6393, maker-scaffold03223-snap-gene-0.19, g27467, g69116, g78717, g27366, g11161, g19373, g75637, g73981, augustus_masked-scaffold00895-abinit-gene-0.8, snap_masked-scaffold22860-abinit-gene-0.0, g67587, snap_masked-scaffold00359-abinit-gene-0.17, g65715, g11864, g48160, g33324, maker-scaffold01507-augustus-gene-0.27,
g42660, maker-scaffold06169-augustus-gene-0.14, g12978, g9731, g73640, g9280, g76546, g70926, augustus_masked-scaffold01060-abinit-gene-0.1, g71748, g44230, augustus_masked-scaffold05722-abinit-gene-0.0, maker-scaffold01978-snap-gene-0.26, maker-scaffold05966-augustus-gene-0.14, g76667, g9516, g41000, maker-scaffold10240-snap-gene-0.13, maker-scaffold05059-augustus-gene-0.11, maker-scaffold02425-snap-gene-0.24, maker-scaffold02204-augustus-gene-0.34, g65584, maker-scaffold00304-snap-gene-1.19, g52673, g29601,
augustus_masked-scaffold16775-abinit-gene-0.0, maker-scaffold03777-augustus-gene-0.24, g33099, g26595, augustus_masked-scaffold00562-abinit-gene-0.2, g59104, g78183, g38867, g40020, maker-scaffold31461-augustus-gene-0.2, g2160, snap_masked-scaffold10180-abinit-gene-0.5, g65530, maker-scaffold04550-snap-gene-0.21, maker-scaffold00041-snap-gene-0.46, augustus_masked-scaffold03663-abinit-gene-0.0, g15258, g39808, augustus_masked-scaffold00095-abinit-gene-1.7, g5309, g38950, augustus_masked-scaffold01097-abinit-gene-0.4, g1510, g61393, g68649,
g43722, g24252, augustus_masked-scaffold11550-abinit-gene-0.1, g44572, maker-scaffold07968-snap-gene-0.11, snap_masked-scaffold05046-abinit-gene-0.7, augustus_masked-scaffold25777-abinit-gene-0.0, augustus_masked-scaffold17674-abinit-gene-0.1, g50748, maker-scaffold23546-snap-gene-0.4, g6710, g53056, g14338, maker-scaffold02642-snap-gene-0.29, maker-scaffold19255-snap-gene-0.5, g50418, g5632, g64030, g56118, maker-scaffold01645-snap-gene-0.35, g27704, g58172, g34963, g24758, g29737,
augustus_masked-scaffold01501-abinit-gene-0.5, g40396, g69448, g76980, augustus_masked-scaffold17006-abinit-gene-0.3, g21780, g34526, g45738, g75656, g76686, augustus_masked-scaffold00600-abinit-gene-0.18, augustus_masked-scaffold02957-abinit-gene-0.2, g30980, g19912, snap_masked-scaffold32004-abinit-gene-0.1, g57561, snap_masked-scaffold04584-abinit-gene-0.6, maker-scaffold02505-augustus-gene-0.20, maker-scaffold00019-augustus-gene-1.39, g71172, g7204, g67611, maker-scaffold08276-snap-gene-0.20, maker-scaffold09312-augustus-gene-0.11, g68462,
snap_masked-scaffold00158-abinit-gene-0.33, maker-scaffold09319-snap-gene-0.12, maker-scaffold01653-augustus-gene-0.32, augustus_masked-scaffold17644-abinit-gene-0.0, g4127, g56184, g48388, maker-scaffold00988-augustus-gene-0.37, maker-scaffold18508-snap-gene-0.3, maker-scaffold05946-augustus-gene-0.9, g50091, maker-scaffold03162-augustus-gene-0.21, g65220, g39147, g23484, g4516, g8341, g42109, maker-scaffold10426-snap-gene-0.8, augustus_masked-scaffold03202-abinit-gene-0.6, augustus_masked-scaffold03471-abinit-gene-0.0, g50211, augustus_masked-scaffold09474-abinit-gene-0.0, g65059, snap_masked-scaffold06432-abinit-gene-0.7,
g39835, augustus_masked-scaffold00134-abinit-gene-1.1, g68813, g22212, g39891, g42241, g54886, snap_masked-scaffold36664-abinit-gene-0.3, g10625, g3, g22697, g23550, g14406, g30469, g51834, g2780, g79230, augustus_masked-scaffold04289-abinit-gene-0.5, g74785, maker-scaffold03223-augustus-gene-0.18, g50341, maker-scaffold00938-snap-gene-0.39, g72907, augustus_masked-scaffold00643-abinit-gene-1.0, g54996,
g1663, g63632, maker-scaffold27155-snap-gene-0.3, g41378, maker-scaffold37779-augustus-gene-0.2, g32513, maker-scaffold11644-snap-gene-0.8, g26847, augustus_masked-scaffold02124-abinit-gene-0.2, g48999, g31760, maker-scaffold01507-snap-gene-0.33, augustus_masked-scaffold36348-abinit-gene-0.0, g58402, maker-scaffold01622-snap-gene-0.30, augustus_masked-scaffold17888-abinit-gene-0.0, g42458, g69548, g5589, g22694, g52316, g8087, snap_masked-scaffold04242-abinit-gene-0.10, maker-scaffold08990-snap-gene-0.9, augustus_masked-scaffold00840-abinit-gene-0.6,
g52018, maker-scaffold00820-snap-gene-0.47, g58397, maker-scaffold22209-snap-gene-0.2, augustus_masked-scaffold00503-abinit-gene-1.1, g77561, g60407, g66010, g74389, g4666, g33709, g16434, maker-scaffold05854-augustus-gene-0.10, g79331, g15403, maker-scaffold02819-augustus-gene-0.29, maker-scaffold04613-augustus-gene-0.16, maker-scaffold07040-augustus-gene-0.11, g30909, g24828, maker-scaffold05540-augustus-gene-0.9, maker-scaffold05949-augustus-gene-0.15, g23002, g55173, snap_masked-scaffold12256-abinit-gene-0.2,
g41858, g78575, g75438, maker-scaffold07706-snap-gene-0.9, g73020, maker-scaffold20983-augustus-gene-0.4, snap_masked-scaffold39396-abinit-gene-0.2, g33679, g24067, augustus_masked-scaffold20233-abinit-gene-0.0, g2484, g15822, g66004, augustus_masked-scaffold03991-abinit-gene-0.6, augustus_masked-scaffold34386-abinit-gene-0.0, g69417, g66096, snap_masked-scaffold00305-abinit-gene-1.12, maker-scaffold05416-snap-gene-0.19, g76103, augustus_masked-scaffold11319-abinit-gene-0.0, g25659, maker-scaffold07292-snap-gene-0.4, augustus_masked-scaffold00010-abinit-gene-1.9, maker-scaffold00531-augustus-gene-0.36,
g42164, snap_masked-scaffold00564-abinit-gene-0.19, g64189, maker-scaffold10482-snap-gene-0.4, maker-scaffold00489-snap-gene-1.13, g16128, augustus_masked-scaffold01307-abinit-gene-0.12, g139, g8868, g35068, g72728, g33594, g74582, g29872, g21045, maker-scaffold01440-augustus-gene-0.31, maker-scaffold18014-snap-gene-0.5, g78115, g18546, g42321, g24656, g39372, augustus_masked-scaffold02459-abinit-gene-0.7, g71597, g2920,
g7397, g55530, maker-scaffold35187-augustus-gene-0.6, g16751, g31015, g50504, g16181, snap_masked-scaffold00173-abinit-gene-0.24, augustus_masked-scaffold03969-abinit-gene-0.1, g35026, augustus_masked-scaffold04813-abinit-gene-0.5, g46153, g58259, g6532, g12790, maker-scaffold04133-augustus-gene-0.14, g10941, maker-scaffold10375-snap-gene-0.12, g20031, g52678, maker-scaffold01965-snap-gene-0.31, g47282, augustus_masked-scaffold01343-abinit-gene-0.10, g40958, maker-scaffold03626-augustus-gene-0.22,
g1248, g8295, maker-scaffold01035-augustus-gene-0.33, maker-scaffold16651-augustus-gene-0.9, maker-scaffold06816-augustus-gene-0.7, g47781, g49505, snap_masked-scaffold02167-abinit-gene-0.10, g79633, g38273, g58911, g12114, g12389, g67185, g691, g56732, augustus_masked-scaffold00827-abinit-gene-0.12, g40478, g79010, g48786, maker-scaffold01608-augustus-gene-0.33, g5072, maker-scaffold02526-snap-gene-0.24, g65061, g55136,
augustus_masked-scaffold02569-abinit-gene-0.5, maker-scaffold01818-snap-gene-0.28, g50291, g45826, g14282, g37085, g13993, maker-scaffold03228-snap-gene-0.26, g80176, g12367, g66000, g66316, g37677, g18099, augustus_masked-scaffold27886-abinit-gene-0.0, g63623, g35421, augustus_masked-scaffold01678-abinit-gene-0.2, g22827, g74979, maker-scaffold05588-augustus-gene-0.18, g22857, maker-scaffold04306-augustus-gene-0.24, g57380, g30262,
g11493, maker-scaffold02334-snap-gene-0.22, g49721, g12483, maker-scaffold00222-snap-gene-0.58, g19796, g56367, augustus_masked-scaffold07367-abinit-gene-0.0, augustus_masked-scaffold18429-abinit-gene-0.0, maker-scaffold02645-augustus-gene-0.24, g47745, maker-scaffold04941-snap-gene-0.15, g55973, g7507, augustus_masked-scaffold02040-abinit-gene-0.6, snap_masked-scaffold21262-abinit-gene-0.2, augustus_masked-scaffold19228-abinit-gene-0.0, maker-scaffold40448-snap-gene-0.5, g15187, g9461, g3912, g16029, maker-scaffold03017-snap-gene-0.19, g15228, g71959,
g42613, g72469, maker-scaffold00653-augustus-gene-0.44, g54402, g50806, g33248, augustus_masked-scaffold17412-abinit-gene-0.0, g43275, maker-scaffold10004-snap-gene-0.13, g62088, maker-scaffold03012-snap-gene-0.26, g31311, g38657, snap_masked-scaffold13046-abinit-gene-0.3, augustus_masked-scaffold00929-abinit-gene-0.13, maker-scaffold12244-augustus-gene-0.7, g28722, g48381, augustus_masked-scaffold04656-abinit-gene-0.5, augustus_masked-scaffold01939-abinit-gene-0.7, maker-scaffold05832-snap-gene-0.5, g59058, g52770, g6260, g36901,
g57805, g61442, augustus_masked-scaffold02397-abinit-gene-0.10, g21966, maker-scaffold03986-snap-gene-0.12, g55293, snap_masked-scaffold32146-abinit-gene-0.3, maker-scaffold10054-snap-gene-0.9, g460, g13575, g10950, augustus_masked-scaffold02923-abinit-gene-0.9, maker-scaffold06448-snap-gene-0.15, g13486, g71574, maker-scaffold06391-snap-gene-0.15, augustus_masked-scaffold01953-abinit-gene-0.8, g42377, snap_masked-scaffold05738-abinit-gene-0.5, augustus_masked-scaffold00699-abinit-gene-0.18, snap_masked-scaffold05819-abinit-gene-0.10, g59325, augustus_masked-scaffold00073-abinit-gene-1.4, g57644, g47900,
g18074, g7423, maker-scaffold03123-snap-gene-0.17, g27686, augustus_masked-scaffold00696-abinit-gene-0.1, snap_masked-scaffold01268-abinit-gene-0.20, g67220, g35960, augustus_masked-scaffold09048-abinit-gene-0.0, augustus_masked-scaffold01331-abinit-gene-0.5, g10105, maker-scaffold01048-snap-gene-0.32, g26678, g77065, maker-scaffold08216-augustus-gene-0.7, g72056, maker-scaffold05450-augustus-gene-0.11, maker-scaffold03688-snap-gene-0.21, g26258, snap_masked-scaffold18730-abinit-gene-0.1, g30877, g61605, g52438, g16978, maker-scaffold07964-snap-gene-0.13,
maker-scaffold00730-augustus-gene-0.36, g42986, g918, g40353, g49760, g52301, maker-scaffold01943-augustus-gene-0.30, g11809, g57046, maker-scaffold32146-augustus-gene-0.8, maker-scaffold13667-augustus-gene-0.8, maker-scaffold05041-snap-gene-0.17, maker-scaffold04368-snap-gene-0.24, maker-scaffold01479-augustus-gene-0.26, maker-scaffold26507-snap-gene-0.2, g35258, g78826, g47059, maker-scaffold02477-augustus-gene-0.17, g56730, augustus_masked-scaffold01088-abinit-gene-0.1, maker-scaffold16935-snap-gene-0.3, g34372, g79710, g65949,
g75454, augustus_masked-scaffold00155-abinit-gene-1.5, g36409, g78793, maker-scaffold02372-snap-gene-0.43, augustus_masked-scaffold00062-abinit-gene-1.2, g69555, augustus_masked-scaffold00234-abinit-gene-1.3, maker-scaffold00587-snap-gene-0.44, g77282, g70321, g52373, augustus_masked-scaffold05823-abinit-gene-0.0, g43144, g18637, g37319, g54360, g77773, g28116, augustus_masked-scaffold03260-abinit-gene-0.7, g55451, g77444, snap_masked-scaffold24325-abinit-gene-0.1, g26467, g17913,
g29810, g54287, g79223, g20856, maker-scaffold01062-snap-gene-0.41, augustus_masked-scaffold01455-abinit-gene-0.7, maker-scaffold08690-augustus-gene-0.6, g8479, augustus_masked-scaffold00019-abinit-gene-0.5, maker-scaffold04816-augustus-gene-0.21, maker-scaffold02697-snap-gene-0.23, maker-scaffold29879-snap-gene-0.3, g36418, maker-scaffold03406-snap-gene-0.29, g64835, g3711, augustus_masked-scaffold01817-abinit-gene-0.7, g8815, augustus_masked-scaffold06427-abinit-gene-0.5, g40388, maker-scaffold09854-snap-gene-0.12, maker-scaffold01898-snap-gene-0.37, snap_masked-scaffold02245-abinit-gene-0.20, g62174, augustus_masked-scaffold01193-abinit-gene-0.6,
augustus_masked-scaffold00189-abinit-gene-0.14, augustus_masked-scaffold01381-abinit-gene-0.10, maker-scaffold14811-augustus-gene-0.4, g26177, g76198, snap_masked-scaffold03044-abinit-gene-0.10, g20268, g68606, g58372, maker-scaffold02688-snap-gene-0.25, g73538, augustus_masked-scaffold07488-abinit-gene-0.0, g72465, g21218, g10893, g65138, maker-scaffold01450-snap-gene-0.32, maker-scaffold00163-augustus-gene-1.30, g34223, g63400, g75924, g75351, g34785, g46274, maker-scaffold02461-augustus-gene-0.21,
augustus_masked-scaffold05981-abinit-gene-0.3, augustus_masked-scaffold20967-abinit-gene-0.1, maker-scaffold00780-snap-gene-0.47, g66042, g57827, maker-scaffold27953-augustus-gene-0.2, maker-scaffold04150-augustus-gene-0.12, g39293, g25585, maker-scaffold21660-snap-gene-0.5, g44707, g13440, g7762, maker-scaffold03913-snap-gene-0.24, g50406, g68026, g23708, augustus_masked-scaffold00702-abinit-gene-0.1, g68729, g69541, maker-scaffold01172-snap-gene-0.42, g17240, g9733, g47980, g41797,
snap_masked-scaffold06753-abinit-gene-0.14, maker-scaffold02531-augustus-gene-0.21, g75085, maker-scaffold08276-augustus-gene-0.17, g69170, g77190, g70046, g42275, maker-scaffold00770-augustus-gene-0.40, g38066, augustus_masked-scaffold00739-abinit-gene-0.20, g14023, g44639, g38579, maker-scaffold12833-snap-gene-0.4, g32382, g53625, augustus_masked-scaffold04818-abinit-gene-0.5, augustus_masked-scaffold02143-abinit-gene-0.9, maker-scaffold00176-snap-gene-1.27, maker-scaffold03350-snap-gene-0.23, g12994, g75414, snap_masked-scaffold40975-abinit-gene-0.1, maker-scaffold00922-snap-gene-0.47,
g23466, g7898, g32908, maker-scaffold07006-snap-gene-0.14, maker-scaffold03946-snap-gene-0.16, g25607, maker-scaffold12512-augustus-gene-0.9, g10035, g66304, g6822, maker-scaffold02067-snap-gene-0.28, g35413, g22794, g43271, g42893, g50480, g58791, snap_masked-scaffold33033-abinit-gene-0.2, g57878, augustus_masked-scaffold00588-abinit-gene-0.4, g52020, g30193, maker-scaffold01334-snap-gene-0.33, g27594, g8867,
maker-scaffold01095-augustus-gene-0.37, g73530, g6407, maker-scaffold14709-augustus-gene-0.5, g74885, g65435, g39110, maker-scaffold13082-snap-gene-0.8, augustus_masked-scaffold03517-abinit-gene-0.9, maker-scaffold00325-snap-gene-0.42, g40767, maker-scaffold15916-snap-gene-0.5, g59555, g4512, g80203, g35508, g25376, g16308, maker-scaffold02535-snap-gene-0.25, g21488, g58526, g470, g41983, g57791, g5095,
maker-scaffold06774-snap-gene-0.18, snap_masked-scaffold01858-abinit-gene-0.27, g25076, g59525, snap_masked-scaffold14620-abinit-gene-0.5, augustus_masked-scaffold11352-abinit-gene-0.1, augustus_masked-scaffold04329-abinit-gene-0.2, g79309, g74524, g29094, g79805, maker-scaffold03205-augustus-gene-0.24, g41659, g7874, g63436, maker-scaffold17055-augustus-gene-0.4, maker-scaffold03475-snap-gene-0.21, snap_masked-scaffold00427-abinit-gene-0.30, maker-scaffold02436-augustus-gene-0.22, augustus_masked-scaffold01840-abinit-gene-0.12, g17779, g34102, g65919, maker-scaffold10858-augustus-gene-0.3, augustus_masked-scaffold05368-abinit-gene-0.1,
maker-scaffold00413-augustus-gene-0.42, g49218, snap_masked-scaffold25243-abinit-gene-0.2, g50083, augustus_masked-scaffold00026-abinit-gene-1.2, g28863, maker-scaffold16199-augustus-gene-0.6, g1509, maker-scaffold03290-snap-gene-0.24, g77126, maker-scaffold01659-snap-gene-0.25, g22637, g72409, snap_masked-scaffold03417-abinit-gene-0.24, g28917, g20623, maker-scaffold02679-augustus-gene-0.25, g56540, g58826, g30675, maker-scaffold08676-snap-gene-0.14, snap_masked-scaffold25438-abinit-gene-0.2, g68211, g55962, g24687,
g2570, augustus_masked-scaffold03908-abinit-gene-0.0, g2071, augustus_masked-scaffold08507-abinit-gene-0.0, g22430, g41461, snap_masked-scaffold09152-abinit-gene-0.11, augustus_masked-scaffold00187-abinit-gene-0.7, snap_masked-scaffold08096-abinit-gene-0.14, g78664, maker-scaffold01877-snap-gene-0.19, maker-scaffold03002-augustus-gene-0.9, g37584, augustus_masked-scaffold00749-abinit-gene-0.7, maker-scaffold04693-snap-gene-0.19, maker-scaffold00297-snap-gene-1.22, g78509, maker-scaffold02668-snap-gene-0.26, g51196, maker-scaffold00364-snap-gene-0.53, g17831, g31748, g9134, maker-scaffold00968-augustus-gene-0.29, snap_masked-scaffold01796-abinit-gene-0.20,
augustus_masked-scaffold02049-abinit-gene-0.8, g268, augustus_masked-scaffold08353-abinit-gene-0.0, g3322, maker-scaffold01449-augustus-gene-0.24, g6798, augustus_masked-scaffold00361-abinit-gene-0.4, g16810, g60932, g8903, g6836, g23369, maker-scaffold13540-augustus-gene-0.6, g21914, maker-scaffold03602-snap-gene-0.18, augustus_masked-scaffold29093-abinit-gene-0.0, augustus_masked-scaffold08173-abinit-gene-0.1, g58570, g54501, g9182, g20645, maker-scaffold00387-augustus-gene-0.24, snap_masked-scaffold32290-abinit-gene-0.1, g58164, snap_masked-scaffold00395-abinit-gene-1.13,
g40507, augustus_masked-scaffold00703-abinit-gene-0.10, augustus_masked-scaffold03372-abinit-gene-0.7, g18788, g27775, g61864, augustus_masked-scaffold03704-abinit-gene-0.6, g78803, g40313, g37595, g55298, g10620, g80193, g361, g27644, g16248, maker-scaffold23053-snap-gene-0.3, maker-scaffold02676-augustus-gene-0.33, augustus_masked-scaffold02337-abinit-gene-0.6, g32500, g37715, augustus_masked-scaffold04405-abinit-gene-0.0, g37397, g34359, g52627,
g79162, maker-scaffold00491-augustus-gene-0.43, g8387, snap_masked-scaffold03044-abinit-gene-0.16, augustus_masked-scaffold01854-abinit-gene-0.4, g32541, snap_masked-scaffold02654-abinit-gene-0.26, g9433, maker-scaffold00553-snap-gene-0.49, g4440, g11971, g28570, snap_masked-scaffold10769-abinit-gene-0.5, g26830, maker-scaffold00501-augustus-gene-0.39, maker-scaffold00437-augustus-gene-0.31, g60947, g61395, g70048, augustus_masked-scaffold03502-abinit-gene-0.9, g74208, g51779, g42280, maker-scaffold03881-snap-gene-0.23, g27736,
maker-scaffold09858-snap-gene-0.17, g67823, g72442, maker-scaffold00386-snap-gene-0.25, maker-scaffold03805-augustus-gene-0.19, augustus_masked-scaffold17484-abinit-gene-0.0, g76866, g45165, g25601, augustus_masked-scaffold38449-abinit-gene-0.0, augustus_masked-scaffold00400-abinit-gene-0.15, maker-scaffold02611-snap-gene-0.24, g54454, g6044, maker-scaffold05280-augustus-gene-0.16, augustus_masked-scaffold31025-abinit-gene-0.0, g64695, g18936, g27520, maker-scaffold28527-snap-gene-0.3, g41825, g77984, maker-scaffold02614-snap-gene-0.18, g19838, g19937,
maker-scaffold05112-snap-gene-0.16, maker-scaffold04215-augustus-gene-0.14, augustus_masked-scaffold02717-abinit-gene-0.7, g76305, g77268, maker-scaffold20328-augustus-gene-0.6, g52049, g14399, augustus_masked-scaffold08087-abinit-gene-0.0, g19325, g8136, g61391, g60145, g44240, g61559, maker-scaffold00404-augustus-gene-0.32, g8754, g26171, g76852, snap_masked-scaffold34100-abinit-gene-0.3, maker-scaffold00348-augustus-gene-0.36, g20169, g60289, g76329, g27753,
g58651, g33595, maker-scaffold02753-augustus-gene-0.25, maker-scaffold02914-augustus-gene-0.14, augustus_masked-scaffold07152-abinit-gene-0.3, g15167, g68394, g36642, g64099, maker-scaffold01572-augustus-gene-0.32, maker-scaffold00206-augustus-gene-0.45, maker-scaffold02203-augustus-gene-0.25, g32982, augustus_masked-scaffold00491-abinit-gene-0.10, g73756, g48130, maker-scaffold00263-snap-gene-1.33, g24131, g44470, g67072, augustus_masked-scaffold02108-abinit-gene-0.3, augustus_masked-scaffold00930-abinit-gene-0.13, g2406, g13911, g48521,
g61797, g56995, g12446, g79455, g78993, g50605, g28409, maker-scaffold04778-augustus-gene-0.6, g3915, maker-scaffold12995-snap-gene-0.5, augustus_masked-scaffold09324-abinit-gene-0.0, g67884, g25887, g40802, g33188, g70030, g53721, maker-scaffold23234-snap-gene-0.1, g25629, g27137, augustus_masked-scaffold01696-abinit-gene-0.1, augustus_masked-scaffold03254-abinit-gene-0.5, g72359, maker-scaffold00240-augustus-gene-1.25, g73950,
g31371, maker-scaffold06037-augustus-gene-0.13, augustus_masked-scaffold01872-abinit-gene-0.7, g41177, augustus_masked-scaffold01549-abinit-gene-0.4, g34177, augustus_masked-scaffold19636-abinit-gene-0.0, g79944, g18151, g57309, g51247, g3810, maker-scaffold00673-snap-gene-0.33, g31816, g56493, g16914, maker-scaffold00068-augustus-gene-1.31, g77096, augustus_masked-scaffold00044-abinit-gene-1.2, maker-scaffold06375-snap-gene-0.19, augustus_masked-scaffold05012-abinit-gene-0.0, g11932, g73664, g55175, maker-scaffold01846-snap-gene-0.47

Regulon: maker-scaffold00548-augustus-gene-0.36 targets
